Pathway: Peroxisome - Opisthorchis viverrini (Southeast Asian liver fluke)
KEGG pathway ovi04146
Organism: Opisthorchis viverrini (Southeast Asian liver fluke) (Eukaryotes > Animals > other Protostomes > Flatworms)
The steps and any description are KEGG's general ones. This genome's genes are matched to them by orthology.
Only part of this genome's gene assignments is listed here.
Class: Cellular Processes > Transport and catabolism

Peroxisomes are essential organelles that play a key role in redox signalling and lipid homeostasis. They contribute to many crucial metabolic processes such as fatty acid oxidation, biosynthesis of ether lipids and free radical detoxification. The biogenesis of peroxisomes starts with the early peroxins PEX3, PEX16 and PEX19 and proceeds via several steps. The import of membrane proteins into peroxisomes needs PEX19 for recognition, targeting and insertion via docking at PEX3. Matrix proteins in the cytosol are recognized by peroxisomal targeting signals (PTS) and transported to the docking complex at the peroxisomal membrane. Peroxisomes' deficiencies lead to severe and often fatal inherited peroxisomal disorders (PD). PDs are usually classified in two groups. The first group is disorders of peroxisome biogenesis which include Zellweger syndrome, and the second group is single peroxisomal enzyme deficiencies.

## Genes
T265_05892: hypothetical protein [K00031; EC 1.1.1.42]
T265_03586: hypothetical protein [K00232; EC 1.3.3.6]
T265_00312: hypothetical protein [K00272; EC 1.4.3.1]
T265_11212: hypothetical protein [K00624; EC 2.3.1.7]
T265_01752: hypothetical protein [K00869; EC 2.7.1.36]
T265_15085: hypothetical protein [K01640; EC 4.1.3.4]
T265_02085: hypothetical protein [K01897; EC 6.2.1.3]
T265_03745: hypothetical protein [K01897; EC 6.2.1.3]
T265_07546: hypothetical protein [K01897; EC 6.2.1.3]
T265_07956: hypothetical protein [K01897; EC 6.2.1.3]
T265_13191: hypothetical protein [K01897; EC 6.2.1.3]
T265_14318: hypothetical protein [K01897; EC 6.2.1.3]
T265_14738: hypothetical protein [K01897; EC 6.2.1.3]
T265_09387: hypothetical protein [K04564; EC 1.15.1.1]
T265_01626: hypothetical protein [K04565; EC 1.15.1.1]
T265_07677: hypothetical protein [K04565; EC 1.15.1.1]
T265_08952: hypothetical protein [K04565; EC 1.15.1.1]
T265_14349: hypothetical protein [K04565; EC 1.15.1.1]
T265_14350: hypothetical protein [K04565; EC 1.15.1.1]
T265_14351: hypothetical protein [K04565; EC 1.15.1.1]
T265_10451: hypothetical protein [K05678; EC 7.6.2.8]
T265_15446: hypothetical protein [K12663; EC 5.3.3.21]
T265_05254: hypothetical protein [K13239; EC 5.3.3.8]
T265_15495: hypothetical protein [K13273; EC 2.7.4.2]
T265_02660: hypothetical protein [K13279; EC 1.11.1.24]
T265_12900: hypothetical protein [K13279; EC 1.11.1.24]
T265_05510: hypothetical protein [K13299; EC 2.5.1.18]
T265_00697: hypothetical protein [K13355; EC 3.6.1.77]
